One subsystem of EMBL GEMs Oceanobacillus iheyensis HTE831, a genome-scale metabolic model of Oceanobacillus iheyensis HTE831: 8 reactions and 8 genes.
The model file names no subsystems; reactions are grouped by the subsystem or pathway that their identifiers have in BiGG, VMH, KEGG or MetaCyc, so a group may be only a fragment of its pathway.

1. Alkaline phosphatase  Dihydroneopterin, EC 3.1.3.1
   2-Amino-4-hydroxy-6-(erythro-1,2,3-trihydroxypropyl)dihydropteridine triphosphate + 3 H2O -> Dihydroneopterin + 2 H+ + 3 Phosphate  (cytosol)
   Genes: WP_011065431.1

2. Glycolaldehyde dehydrogenase, EC 1.2.1.21
   Glycolaldehyde + H2O + NAD+ -> Glycolate + 2 H+ + NADH  (cytosol)
   Genes: WP_011064891.1 or WP_011064896.1

3. 2-amino-4-hydroxy-6-hydroxymethyldihydropteridine diphosphokinase
   ATP + 2 Amino 4 hydroxy 6 hydroxymethyl 7 8 dihydropteridine -> AMP + H+ + 2 Amino 4 hydroxy 6 hydroxymethyl 7 8 dihydropteridine diphosphate  (cytosol)
   Genes: WP_011064489.1

4. Dihydropteroate synthase, EC 2.5.1.15
   4-Aminobenzoate + 2 Amino 4 hydroxy 6 hydroxymethyl 7 8 dihydropteridine diphosphate -> Dihydropteroate + Diphosphate  (cytosol)
   Genes: WP_011064487.1

5. Methylenetetrahydrofolate dehydrogenase (NADP), EC 1.5.1.5
   5,10-Methylenetetrahydrofolate + NADP+ <-> 5,10-Methenyltetrahydrofolate + NADPH  (cytosol)
   Genes: WP_011066277.1

6. Methenyltetrahydrofolate cyclohydrolase, EC 3.5.4.9
   H2O + 5,10-Methenyltetrahydrofolate <-> 10-Formyltetrahydrofolate + H+  (cytosol)
   Genes: WP_011066277.1

7. Formyltetrahydrofolate deformylase, EC 3.5.1.10
   10-Formyltetrahydrofolate + H2O -> Formate + H+ + 5,6,7,8-Tetrahydrofolate  (cytosol)
   Genes: WP_011067087.1

8. 5 10 methylenetetrahydrofolatereductase  NADPH, EC 1.5.1.20
   2 H+ + 5,10-Methylenetetrahydrofolate + NADPH -> 5-Methyltetrahydrofolate + NADP+  (cytosol)
   Genes: WP_011065099.1

Subsystem: Folate Metabolism